Organism: Arachis ipaensis
Source: PlantRegMap
Method: promoter scan with the factor's binding motif, no further support

Genes with the motif in their promoter (259):
Araip.QIP2H, Araip.17N8L, Araip.3Y1JD, Araip.RIH4L, Araip.PV7GI, Araip.2W0XA, Araip.KI3NB, Araip.31P9I, Araip.11KLU, Araip.A2UQA, Araip.UXM20, Araip.2L964, Araip.F0BS6, Araip.A37SQ, Araip.QC3D1, Araip.MEW33, Araip.JB0C4, Araip.KY3XV, Araip.0223B, Araip.YTI2L, Araip.A97S4, Araip.RWP2N, Araip.YB20N, Araip.P5MFH, Araip.9P45Y,
Araip.34SXN, Araip.069EJ, Araip.XZ2LF, Araip.18MYY, Araip.GB32Y, Araip.TX4H4, Araip.T62FZ, Araip.9N7RJ, Araip.1E51H, Araip.F4I7X, Araip.S01HJ, Araip.68IV5, Araip.S2ZK1, Araip.A8M8V, Araip.T0IC7, Araip.04VV6, Araip.AB6K1, Araip.ZKN8B, Araip.BFG7M, Araip.68B6J, Araip.79KSY, Araip.M94TQ, Araip.41VVU, Araip.V4E0F, Araip.J6NDG,
Araip.I0RKL, Araip.MX0E0, Araip.08T7S, Araip.IFZ9Y, Araip.S9T92, Araip.SWW40, Araip.QP1Y7, Araip.C2L0G, Araip.C109S, Araip.3PK0P, Araip.JXN07, Araip.AWH6P, Araip.3B9Y6, Araip.56KW8, Araip.C1AU5, Araip.ZSP2K, Araip.043EJ, Araip.DEM3R, Araip.7B5L4, Araip.GU3GU, Araip.L6EEG, Araip.VFJ4E, Araip.IE287, Araip.QPR8U, Araip.EY3DG,
Araip.24GT1, Araip.6QN6H, Araip.E9AXW, Araip.Y4ZCC, Araip.G4GUE, Araip.4CP56, Araip.3R5IU, Araip.H7M0V, Araip.L4V14, Araip.HWG6B, Araip.24LUF, Araip.T68FX, Araip.DTE8N, Araip.BR3NQ, Araip.XU51V, Araip.966VL, Araip.5T8QE, Araip.NC8WJ, Araip.66C7B, Araip.XND06, Araip.TG6XK, Araip.CM3S8, Araip.KX6TX, Araip.TW95F, Araip.RL9T9,
Araip.WLV65, Araip.Z2S9D, Araip.L2HQQ, Araip.61Y1H, Araip.XH35E, Araip.DMN2L, Araip.02P6R, Araip.WTV10, Araip.ABI9A, Araip.21V90, Araip.95H7X, Araip.27XCZ, Araip.WB5PP, Araip.HKJ1U, Araip.03MUG, Araip.J49VC, Araip.D9AK1, Araip.X04AD, Araip.8JA9Y, Araip.UY9SG, Araip.6T0FQ, Araip.VLM33, Araip.A47NE, Araip.S0YZI, Araip.02NA2,
Araip.VRR30, Araip.0W5Z5, Araip.HTG9W, Araip.YJ8PR, Araip.K8B6Z, Araip.HX0ZU, Araip.FED5B, Araip.RG4Q1, Araip.IJ6VM, Araip.814SM, Araip.1QD6Q, Araip.FLT6G, Araip.AR4ND, Araip.E9T3V, Araip.HI5FH, Araip.VF47N, Araip.18ICY, Araip.ZI03B, Araip.Z31DG, Araip.3DF0D, Araip.9H8HA, Araip.R3NGS, Araip.H2FD8, Araip.K69GK, Araip.Z4HIW,
Araip.7J81A, Araip.24LNF, Araip.6E0ID, Araip.SRA93, Araip.M1JS2, Araip.LB5HI, Araip.Y7MTI, Araip.W4WJN, Araip.13XDD, Araip.ELW9R, Araip.S5GVB, Araip.E6H2Y, Araip.VE9R3, Araip.R2BVN, Araip.8S28S, Araip.YA7F6, Araip.HPE6X, Araip.5FG6Z, Araip.3VQ3K, Araip.U46FT, Araip.3A6UX, Araip.GC110, Araip.PBF7Z, Araip.P2X4L, Araip.05GGX,
Araip.0LA9D, Araip.M017J, Araip.I4P6Q, Araip.BHZ61, Araip.E1NVS, Araip.7I0KV, Araip.MV4VH, Araip.W3B3D, Araip.EE8NF, Araip.ZU1WY, Araip.SAB0T, Araip.MJR9D, Araip.L1THC, Araip.CZ33H, Araip.4S2R0, Araip.ATJ43, Araip.JAV1F, Araip.Q2L49, Araip.NPK9J, Araip.B7BWA, Araip.RH9HK, Araip.RE4UW, Araip.K1IJE, Araip.E0DRL, Araip.NYB11,
Araip.2Q9GX, Araip.Y25J6, Araip.MWB9H, Araip.B1L2R, Araip.QS0ER, Araip.S5T3B, Araip.53JGQ, Araip.0Y7II, Araip.ZNM5K, Araip.0IT49, Araip.K3Q6G, Araip.R5U1X, Araip.TGZ8I, Araip.HD4P6, Araip.MN0PF, Araip.KFQ9Y, Araip.57NE6, Araip.PKB5H, Araip.KEH9S, Araip.P2G41, Araip.6S5RQ, Araip.08VXH, Araip.G9MHW, Araip.SR41M, Araip.CU03Q,
Araip.P6FJH, Araip.7K8EP, Araip.28CQG, Araip.P8YRX, Araip.1R17Z, Araip.E44JL, Araip.K64B2, Araip.710YN, Araip.Q4B2P, Araip.59GXS, Araip.3P2H0, Araip.SHN44, Araip.T4PX0, Araip.XE0TG, Araip.YM46W, Araip.5GK91, Araip.RNE4C, Araip.T5IRH, Araip.U5SDE, Araip.523EW, Araip.5W87M, Araip.KFN6P, Araip.B1N01, Araip.S56UV, Araip.SEM79,
Araip.T9IV7, Araip.Z2PDR, Araip.B12PN, Araip.34QIL, Araip.JQW67, Araip.RV605, Araip.3C44I, Araip.34WP9, Araip.F1HK4

Regulon: Araip.W5H5G targets
